Glycerophospholipid metabolism in Homo sapiens

Class: Membrane lipid metabolism. Proteins placed by automatic annotation (unreviewed entries).

Member: glycerone-phosphate O-acyltransferase (EC 2.3.1.42). Genes: B2RAG5
  dihydroxyacetone phosphate + hexadecanoyl-CoA = 1-hexadecanoylglycerone 3-phosphate + CoA [RHEA:40715]
  dihydroxyacetone phosphate + an acyl-CoA = a 1-acylglycerone 3-phosphate + CoA [RHEA:17657]
